One subsystem of EMBL GEMs Prochlorococcus marinus str MIT 9312, a genome-scale metabolic model of Prochlorococcus marinus str MIT 9312: 10 reactions and 9 genes.
The model file names no subsystems; reactions are grouped by the subsystem or pathway that their identifiers have in BiGG, VMH, KEGG or MetaCyc, so a group may be only a fragment of its pathway.

1. Glycolaldehyde dehydrogenase, EC 1.2.1.21
   Glycolaldehyde + H2O + NAD+ -> Glycolate + 2 H+ + NADH  (cytosol)
   Genes: WP_011375898.1

2. 2-amino-4-hydroxy-6-hydroxymethyldihydropteridine diphosphokinase
   ATP + 2 Amino 4 hydroxy 6 hydroxymethyl 7 8 dihydropteridine -> AMP + H+ + 2 Amino 4 hydroxy 6 hydroxymethyl 7 8 dihydropteridine diphosphate  (cytosol)
   Genes: WP_011375852.1

3. Dihydropteroate synthase, EC 2.5.1.15
   4-Aminobenzoate + 2 Amino 4 hydroxy 6 hydroxymethyl 7 8 dihydropteridine diphosphate -> Dihydropteroate + Diphosphate  (cytosol)

4. Aminomethyltransferase, EC 2.1.2.10
   5-Formyltetrahydrofolate + H+ -> H2O + 5,10-Methenyltetrahydrofolate  (cytosol)
   Genes: WP_011377322.1

5. Methenyltetrahydrofolate cyclohydrolase, EC 3.5.4.9
   H2O + 5,10-Methenyltetrahydrofolate <-> 10-Formyltetrahydrofolate + H+  (cytosol)
   Genes: WP_011376630.1

6. Formyltetrahydrofolate deformylase, EC 3.5.1.10
   10-Formyltetrahydrofolate + H2O -> Formate + H+ + 5,6,7,8-Tetrahydrofolate  (cytosol)
   Genes: WP_011377337.1

7. Glycine Cleavage System, EC 2.1.2.10
   Glycine + NAD+ + 5,6,7,8-Tetrahydrofolate -> CO2 + 5,10-Methylenetetrahydrofolate + NADH + Ammonium  (cytosol)
   Genes: WP_011376940.1 and WP_011377302.1 and WP_011377303.1 and WP_011377322.1

8. Methylenetetrahydrofolate dehydrogenase (NADP), EC 1.5.1.5
   5,10-Methylenetetrahydrofolate + NADP+ <-> 5,10-Methenyltetrahydrofolate + NADPH  (cytosol)
   Genes: WP_011376630.1

9. Tetrahydrofolate aminomethyltransferase, EC 2.1.2.10
   H2O + 5,10-Methenyltetrahydrofolate -> 5-Formyltetrahydrofolate + H+  (cytosol)

10. 5 10 methylenetetrahydrofolatereductase  NADPH, EC 1.5.1.20
   2 H+ + 5,10-Methylenetetrahydrofolate + NADPH -> 5-Methyltetrahydrofolate + NADP+  (cytosol)
   Genes: WP_011375721.1

Genes: WP_011377322.1, WP_011377337.1, WP_011375898.1, WP_011376940.1, WP_011377302.1, WP_011377303.1, WP_011375852.1, WP_011376630.1, WP_011375721.1

Subsystem: Folate Metabolism